A KEGG organism pathway
Organism: Diabrotica virgifera virgifera (western corn rootworm) (Eukaryotes > Animals > Insects > Coleoptera)
Derived from the reference map by orthology, which does not show that the pathway is active here.

## Interactions and regulation (reference wiring, genes placed by orthology)
Cyanocobalamin/Methylcobalamin/Cobamide coenzyme binds 126878468 [CUBN].

## Genes
126878468: cubilin-like [K14616]
MRP (126891618): multidrug resistance-associated protein 1 isoform X1 [K05665; EC 7.6.2.3]
126879956: thiamine transporter 2-like [K14610]
114324742: proton-coupled folate transporter [K14613]
114324744: proton-coupled folate transporter [K14613]
114324745: proton-coupled folate transporter-like [K14613]
114324748: proton-coupled folate transporter [K14613]
114324749: proton-coupled folate transporter isoform X2 [K14613]
114324750: proton-coupled folate transporter [K14613]
114330122: proton-coupled folate transporter [K14613]
114331364: proton-coupled folate transporter isoform X1 [K14613]
114338698: proton-coupled folate transporter-like [K14613]
114338699: proton-coupled folate transporter-like [K14613]
114341403: proton-coupled folate transporter-like [K14613]
114341404: proton-coupled folate transporter isoform X1 [K14613]
114345429: proton-coupled folate transporter-like isoform X1 [K14613]
126882041: proton-coupled folate transporter-like [K14613]
126889863: hippocampus abundant transcript-like protein 1 [K14613]
114327208: scavenger receptor class B member 1 [K13885]
114331101: scavenger receptor class B member 1-like isoform X1 [K13885]
114331819: protein croquemort isoform X1 [K13885]
114331820: protein peste isoform X1 [K13885]
emp (114333418): lysosome membrane protein 2 isoform X1 [K13885]
114336201: scavenger receptor class B member 1 isoform X1 [K13885]
114338892: scavenger receptor class B member 1-like [K13885]
126881394: scavenger receptor class B member 1-like isoform X1 [K13885]
114324773: pancreatic triacylglycerol lipase-like [K14073; EC 3.1.1.3]
114334888: pancreatic triacylglycerol lipase-like isoform X1 [K14073; EC 3.1.1.3]
114337794: lipase member H-A isoform X1 [K14073; EC 3.1.1.3]
114337797: phospholipase A1-like [K14073; EC 3.1.1.3]
126879983: pancreatic triacylglycerol lipase-like [K14073; EC 3.1.1.3]
114327061: phospholipase B1, membrane-associated-like [K14621; EC 3.1.1.4, 3.1.1.5]
114330509: pancreatic triacylglycerol lipase isoform X1

This pathway is Vitamin digestion and absorption - Diabrotica virgifera virgifera (western corn rootworm).
KEGG pathway dvv04977
Class: Organismal Systems > Digestive system
